Fatty acid activation in Thermus igniterrae ATCC 700962
Subsystem of EMBL GEMs Thermus igniterrae ATCC 700962, a genome-scale metabolic model of Thermus igniterrae ATCC 700962. It holds 3 reactions and 4 genes.
The model file names no subsystems; reactions are grouped by the subsystem or pathway that their identifiers have in BiGG, VMH, KEGG or MetaCyc, so a group may be only a fragment of its pathway.

reaction | equation | compartment | EC | gene rule | PMID
FACOAL160: Fatty acid  CoA ligase  hexadecanoate | ATP + CoA + Hexadecanoate (n-C16:0) → AMP + Palmitoyl-CoA (n-C16:0CoA) + Diphosphate | cytosol | 6.2.1.3 | WP_018111372.1 or WP_018111601.1 or WP_018112036.1 or WP_040683598.1 | -
FACOAL161: Fatty acid  CoA ligase  hexadecenoate | ATP + CoA + Hexadecenoate (n-C16:1) → AMP + Hexadecenoyl-CoA (n-C16:1CoA) + Diphosphate | cytosol | - | WP_018111372.1 or WP_018112036.1 | -
FACOAL181: Fatty acid  CoA ligase  octadecenoate | ATP + CoA + Octadecenoate (n-C18:1) → AMP + Octadecenoyl-CoA (n-C18:1CoA) + Diphosphate | cytosol | - | WP_018111372.1 or WP_018112036.1 | -

Genes: WP_018111372.1, WP_018111601.1, WP_018112036.1, WP_040683598.1